Organism: Parvibaculum lavamentivorans DS-1, genome GCF_000017565.1 (Alphaproteobacteria); 7 of 13 orthologous groups of one pathway present.

- PanB, Ketopantoate hydroxymethyltransferase (COG0413; EC 2.1.2.11): PLAV_RS17745 (WP_012112407.1, 274 aa)
- GadA, Aspartate 1-decarboxylase (COG0076; EC 4.1.1.11): PLAV_RS04095 (WP_012109679.1, 411 aa)
- PanC, Pantothenate synthetase (pantoate--beta-alanine ligase, AMP-forming) (COG0414; EC 6.3.2.1): PLAV_RS14170 (WP_012111714.1, 288 aa)
- CoaA, Pantothenate kinase (COG1072; EC 2.7.1.33): PLAV_RS06250 (WP_012110117.1, 326 aa)
- CoaBC, Phosphopantothenoylcysteine synthetase (COG0452; EC 4.1.1.36;EC 6.3.2.5): PLAV_RS18545 (WP_041536909.1, 410 aa)
- CoaD, Phosphopantetheine adenylyltransferase (COG0669; EC 2.7.7.3): PLAV_RS15510 (WP_012111978.1, 170 aa)
- CoaE, Dephospho-CoA kinase (COG0237; EC 2.7.1.24): PLAV_RS06370 (WP_012110141.1, 208 aa)
Not found in this genome: PanE (COG1893), PanD (COG0853), aPPS (COG1701), PanK (COG5146), PoK (COG1829), CAB4 (COG1019)

Pathway or system: Pantothenate/CoA biosynthesis.
